IMP biosynthesis via de novo pathway in Vibrio nigripulchritudo

Class: Purine metabolism. Proteins placed by automatic annotation (unreviewed entries).

Sub-pathway: IMP from 5-formamido-1-(5-phospho-D-ribosyl)imidazole-4-carboxamide
Step 1 of 1: IMP cyclohydrolase (EC 3.5.4.10); phosphoribosylaminoimidazolecarboxamide formyltransferase (EC 2.1.2.3). Genes: purH (VIBNI_A3312, U4KFB0)
  IMP + H2O = 5-formamido-1-(5-phospho-D-ribosyl)imidazole-4-carboxamide [RHEA:18445]
  (6R)-10-formyltetrahydrofolate + 5-amino-1-(5-phospho-beta-D-ribosyl)imidazole-4-carboxamide = 5-formamido-1-(5-phospho-D-ribosyl)imidazole-4-carboxamide + (6S)-5,6,7,8-tetrahydrofolate [RHEA:22192]

Sub-pathway: N(1)-(5-phospho-D-ribosyl)glycinamide from 5-phospho-alpha-D-ribose 1-diphosphate
Step 1 of 2: amidophosphoribosyltransferase (EC 2.4.2.14). Genes: purF (VIBNI_A0809, U4K2U9)
  5-phospho-beta-D-ribosylamine + L-glutamate + diphosphate = 5-phospho-alpha-D-ribose 1-diphosphate + L-glutamine + H2O [RHEA:14905]
Step 2 of 2: phosphoribosylamine--glycine ligase (EC 6.3.4.13). Genes: purD (VIBNI_A3313, U4KH86)
  5-phospho-beta-D-ribosylamine + glycine + ATP = N(1)-(5-phospho-beta-D-ribosyl)glycinamide + ADP + phosphate + H(+) [RHEA:17453]

Sub-pathway: N(2)-formyl-N(1)-(5-phospho-D-ribosyl)glycinamide from N(1)-(5-phospho-D-ribosyl)glycinamide (10-formyl THF route)
Step 1 of 1: phosphoribosylglycinamide formyltransferase 1 (EC 2.1.2.2). Genes: purN (VIBNI_A2471, U4KGA7)
  N(1)-(5-phospho-beta-D-ribosyl)glycinamide + (6R)-10-formyltetrahydrofolate = N(2)-formyl-N(1)-(5-phospho-beta-D-ribosyl)glycinamide + (6S)-5,6,7,8-tetrahydrofolate + H(+) [RHEA:15053]

Sub-pathway: N(2)-formyl-N(1)-(5-phospho-D-ribosyl)glycinamide from N(1)-(5-phospho-D-ribosyl)glycinamide (formate route)
Step 1 of 1: phosphoribosylglycinamide formyltransferase 2 (EC 6.3.1.21). Genes: purT (VIBNI_A1414, U4KB49)
  N(1)-(5-phospho-beta-D-ribosyl)glycinamide + formate + ATP = N(2)-formyl-N(1)-(5-phospho-beta-D-ribosyl)glycinamide + ADP + phosphate + H(+) [RHEA:24829]

Sub-pathway: 5-amino-1-(5-phospho-D-ribosyl)imidazole from N(2)-formyl-N(1)-(5-phospho-D-ribosyl)glycinamide
Step 1 of 2: phosphoribosylformylglycinamidine synthase (EC 6.3.5.3). Genes: purL (VIBNI_A0642, U4K2F0)
  N(2)-formyl-N(1)-(5-phospho-beta-D-ribosyl)glycinamide + L-glutamine + ATP + H2O = 2-formamido-N(1)-(5-O-phospho-beta-D-ribosyl)acetamidine + L-glutamate + ADP + phosphate + H(+) [RHEA:17129]
Step 2 of 2: phosphoribosylformylglycinamidine cyclo-ligase (EC 6.3.3.1). Genes: purM (VIBNI_A2470, U4KDE9)
  2-formamido-N(1)-(5-O-phospho-beta-D-ribosyl)acetamidine + ATP = 5-amino-1-(5-phospho-beta-D-ribosyl)imidazole + ADP + phosphate + H(+) [RHEA:23032]

Sub-pathway: 5-amino-1-(5-phospho-D-ribosyl)imidazole-4-carboxylate from 5-amino-1-(5-phospho-D-ribosyl)imidazole (N5-CAIR route)
Step 1 of 2: 5-(carboxyamino)imidazole ribonucleotide synthase (EC 6.3.4.18). Genes: purK (VIBNI_A3831, U4KAP7)
  5-amino-1-(5-phospho-beta-D-ribosyl)imidazole + hydrogencarbonate + ATP = 5-carboxyamino-1-(5-phospho-D-ribosyl)imidazole + ADP + phosphate + 2 H(+) [RHEA:19317]
Step 2 of 2: 5-(carboxyamino)imidazole ribonucleotide mutase (EC 5.4.99.18). Genes: purE (VIBNI_A3830, U4K3F9)
  5-carboxyamino-1-(5-phospho-D-ribosyl)imidazole + H(+) = 5-amino-1-(5-phospho-D-ribosyl)imidazole-4-carboxylate [RHEA:13193]

Sub-pathway: 5-amino-1-(5-phospho-D-ribosyl)imidazole-4-carboxamide from 5-amino-1-(5-phospho-D-ribosyl)imidazole-4-carboxylate
Step 1 of 2: phosphoribosylaminoimidazolesuccinocarboxamide synthase (EC 6.3.2.6). Genes: purC (VIBNI_A1162, U4KEH5)
  5-amino-1-(5-phospho-D-ribosyl)imidazole-4-carboxylate + L-aspartate + ATP = (2S)-2-[5-amino-1-(5-phospho-beta-D-ribosyl)imidazole-4-carboxamido]succinate + ADP + phosphate + 2 H(+) [RHEA:22628]
Step 2 of 2: adenylosuccinate lyase (EC 4.3.2.2). Genes: purB (VIBNI_A2137, U4KCP7)
  N(6)-(1,2-dicarboxyethyl)-AMP = fumarate + AMP [RHEA:16853]
  (2S)-2-[5-amino-1-(5-phospho-beta-D-ribosyl)imidazole-4-carboxamido]succinate = 5-amino-1-(5-phospho-beta-D-ribosyl)imidazole-4-carboxamide + fumarate [RHEA:23920]

Sub-pathway: formate from 10-formyl-5,6,7,8-tetrahydrofolate
Step 1 of 1: formyltetrahydrofolate deformylase (EC 3.5.1.10). Genes: purU (VIBNI_A2534, U4KDK2)
  (6R)-10-formyltetrahydrofolate + H2O = (6S)-5,6,7,8-tetrahydrofolate + formate + H(+) [RHEA:19833]
